Organism: Thalassoglobus neptunius. Proteins placed by automatic annotation (unreviewed entries).

Member: acyl phosphate:glycerol-3-phosphate acyltransferase (EC 2.3.1.275). Genes: plsY (KOR42_29070, A0A5C5WXI0)
  an acyl phosphate + sn-glycerol 3-phosphate = a 1-acyl-sn-glycero-3-phosphate + phosphate [RHEA:34075]
Member: phosphate acyltransferase (EC 2.3.1.274). Genes: plsX (KOR42_15630, A0A5C5X8J2)
  a fatty acyl-[ACP] + phosphate = an acyl phosphate + holo-[ACP] [RHEA:42292]

Pathway: phospholipid metabolism (lipid metabolism) in Thalassoglobus neptunius.
